Fatty acid biosynthesis - Methylomonas paludis
KEGG pathway mpad00061
Organism: Methylomonas paludis (Prokaryotes > Bacteria > other Gammaproteobacteria > Methylomonas)
Projected from a reference pathway through KEGG orthologs, so not all of it need apply to this organism.
Class: Metabolism > Lipid metabolism

[Fatty acid biosynthesis, elongation (module M00083, complete in this genome)]
Step 1: Acetyl-[acyl-carrier protein] + Malonyl-[acyl-carrier protein] => Acetoacetyl-[acp]. Acetyl-[acyl-carrier protein] + Malonyl-[acyl-carrier protein] <=> Acetoacetyl-[acp] + CO2 + Acyl-carrier protein (R04355, EC 2.3.1.179, 2.3.1.41). Catalysed by 3-oxoacyl-[acyl-carrier-protein] synthase I: fabB (KEF85_05045); 3-oxoacyl-[acyl-carrier-protein] synthase II: fabF (KEF85_03095).
Step 2: Acetoacetyl-[acp] <=> (3R)-3-Hydroxybutanoyl-[acyl-carrier protein]. (3R)-3-Hydroxybutanoyl-[acyl-carrier protein] + NADP+ <=> Acetoacetyl-[acp] + NADPH + H+ (R04533, EC 1.1.1.100). Catalysed by 3-oxoacyl-[acyl-carrier protein] reductase: fabG (KEF85_12970).
Step 3: (3R)-3-Hydroxybutanoyl-[acyl-carrier protein] <=> But-2-enoyl-[acyl-carrier protein]. (3R)-3-Hydroxybutanoyl-[acyl-carrier protein] <=> But-2-enoyl-[acyl-carrier protein] + H2O (R04428, EC 4.2.1.59). Catalysed by 3-hydroxyacyl-[acyl-carrier protein] dehydratase / trans-2-decenoyl-[acyl-carrier protein] isomerase: fabA (KEF85_05050); 3-hydroxyacyl-[acyl-carrier-protein] dehydratase: fabZ (KEF85_14945).
Step 4: But-2-enoyl-[acyl-carrier protein] <=> Butyryl-[acp]. Butyryl-[acp] + NAD+ <=> But-2-enoyl-[acyl-carrier protein] + NADH + H+ (R04429, EC 1.3.1.9). Catalysed by enoyl-[acyl-carrier protein] reductase I: KEF85_13680. Alternatively: Butyryl-[acp] + NADP+ <=> But-2-enoyl-[acyl-carrier protein] + NADPH + H+ (R04430, EC 1.3.1.10). Catalysed by enoyl-[acyl-carrier protein] reductase I: KEF85_13680.
Step 5: Butyryl-[acp] + Malonyl-[acyl-carrier protein] => 3-Oxohexanoyl-[acp]. Butyryl-[acp] + Malonyl-[acyl-carrier protein] <=> 3-Oxohexanoyl-[acp] + CO2 + Acyl-carrier protein (R04952, EC 2.3.1.179, 2.3.1.41). Catalysed by 3-oxoacyl-[acyl-carrier-protein] synthase I: fabB; 3-oxoacyl-[acyl-carrier-protein] synthase II: fabF.
Step 6: 3-Oxohexanoyl-[acp] <=> (3R)-3-Hydroxyhexanoyl-[acyl-carrier protein]. (3R)-3-Hydroxyhexanoyl-[acyl-carrier protein] + NADP+ <=> 3-Oxohexanoyl-[acp] + NADPH + H+ (R04953, EC 1.1.1.100). Catalysed by 3-oxoacyl-[acyl-carrier protein] reductase: fabG.
Step 7: (3R)-3-Hydroxyhexanoyl-[acyl-carrier protein] <=> trans-Hex-2-enoyl-[acp]. (3R)-3-Hydroxyhexanoyl-[acyl-carrier protein] <=> trans-Hex-2-enoyl-[acp] + H2O (R04954, EC 4.2.1.59). Catalysed by 3-hydroxyacyl-[acyl-carrier protein] dehydratase / trans-2-decenoyl-[acyl-carrier protein] isomerase: fabA; 3-hydroxyacyl-[acyl-carrier-protein] dehydratase: fabZ.
Step 8: trans-Hex-2-enoyl-[acp] <=> Hexanoyl-[acp]. Hexanoyl-[acp] + NAD+ <=> trans-Hex-2-enoyl-[acp] + NADH + H+ (R04955, EC 1.3.1.9). Catalysed by enoyl-[acyl-carrier protein] reductase I: KEF85_13680. Alternatively: Hexanoyl-[acp] + NADP+ <=> trans-Hex-2-enoyl-[acp] + NADPH + H+ (R04956, EC 1.3.1.10). Catalysed by enoyl-[acyl-carrier protein] reductase I: KEF85_13680.
Step 9: Hexanoyl-[acp] + Malonyl-[acyl-carrier protein] => 3-Oxooctanoyl-[acp]. Hexanoyl-[acp] + Malonyl-[acyl-carrier protein] <=> 3-Oxooctanoyl-[acp] + CO2 + Acyl-carrier protein (R04957, EC 2.3.1.179, 2.3.1.41). Catalysed by 3-oxoacyl-[acyl-carrier-protein] synthase I: fabB; 3-oxoacyl-[acyl-carrier-protein] synthase II: fabF.
Step 10: 3-Oxooctanoyl-[acp] <=> (3R)-3-Hydroxyoctanoyl-[acyl-carrier protein]. (3R)-3-Hydroxyoctanoyl-[acyl-carrier protein] + NADP+ <=> 3-Oxooctanoyl-[acp] + NADPH + H+ (R04536, EC 1.1.1.100). Catalysed by 3-oxoacyl-[acyl-carrier protein] reductase: fabG.
Step 11: (3R)-3-Hydroxyoctanoyl-[acyl-carrier protein] <=> trans-Oct-2-enoyl-[acp]. (3R)-3-Hydroxyoctanoyl-[acyl-carrier protein] <=> trans-Oct-2-enoyl-[acp] + H2O (R04537, EC 4.2.1.59). Catalysed by 3-hydroxyacyl-[acyl-carrier protein] dehydratase / trans-2-decenoyl-[acyl-carrier protein] isomerase: fabA; 3-hydroxyacyl-[acyl-carrier-protein] dehydratase: fabZ.
Step 12: trans-Oct-2-enoyl-[acp] <=> Octanoyl-[acp]. Octanoyl-[acp] + NAD+ <=> trans-Oct-2-enoyl-[acp] + NADH + H+ (R04958, EC 1.3.1.9). Catalysed by enoyl-[acyl-carrier protein] reductase I: KEF85_13680. Alternatively: Octanoyl-[acp] + NADP+ <=> trans-Oct-2-enoyl-[acp] + NADPH + H+ (R04959, EC 1.3.1.10). Catalysed by enoyl-[acyl-carrier protein] reductase I: KEF85_13680.
Step 13: Octanoyl-[acp] + Malonyl-[acyl-carrier protein] => 3-Oxodecanoyl-[acp]. Octanoyl-[acp] + Malonyl-[acyl-carrier protein] <=> 3-Oxodecanoyl-[acp] + CO2 + Acyl-carrier protein (R04960, EC 2.3.1.179, 2.3.1.41). Catalysed by 3-oxoacyl-[acyl-carrier-protein] synthase I: fabB; 3-oxoacyl-[acyl-carrier-protein] synthase II: fabF.
Step 14: 3-Oxodecanoyl-[acp] <=> (3R)-3-Hydroxydecanoyl-[acyl-carrier protein]. (3R)-3-Hydroxydecanoyl-[acyl-carrier protein] + NADP+ <=> 3-Oxodecanoyl-[acp] + NADPH (R04534, EC 1.1.1.100). Catalysed by 3-oxoacyl-[acyl-carrier protein] reductase: fabG.
Step 15: (3R)-3-Hydroxydecanoyl-[acyl-carrier protein] <=> trans-Dec-2-enoyl-[acp]. (3R)-3-Hydroxydecanoyl-[acyl-carrier protein] <=> trans-Dec-2-enoyl-[acp] + H2O (R04535, EC 4.2.1.59). Catalysed by 3-hydroxyacyl-[acyl-carrier protein] dehydratase / trans-2-decenoyl-[acyl-carrier protein] isomerase: fabA; 3-hydroxyacyl-[acyl-carrier-protein] dehydratase: fabZ.
Step 16: trans-Dec-2-enoyl-[acp] <=> Decanoyl-[acp]. Decanoyl-[acp] + NAD+ <=> trans-Dec-2-enoyl-[acp] + NADH + H+ (R04961, EC 1.3.1.9). Catalysed by enoyl-[acyl-carrier protein] reductase I: KEF85_13680. Alternatively: Decanoyl-[acp] + NADP+ <=> trans-Dec-2-enoyl-[acp] + NADPH + H+ (R04962, EC 1.3.1.10). Catalysed by enoyl-[acyl-carrier protein] reductase I: KEF85_13680.
Step 17: Decanoyl-[acp] + Malonyl-[acyl-carrier protein] => 3-Oxododecanoyl-[acp]. Decanoyl-[acp] + Malonyl-[acyl-carrier protein] <=> 3-Oxododecanoyl-[acp] + CO2 + Acyl-carrier protein (R04963, EC 2.3.1.179, 2.3.1.41). Catalysed by 3-oxoacyl-[acyl-carrier-protein] synthase I: fabB; 3-oxoacyl-[acyl-carrier-protein] synthase II: fabF.
Step 18: 3-Oxododecanoyl-[acp] <=> (3R)-3-Hydroxydodecanoyl-[acyl-carrier protein]. (3R)-3-Hydroxydodecanoyl-[acyl-carrier protein] + NADP+ <=> 3-Oxododecanoyl-[acp] + NADPH + H+ (R04964, EC 1.1.1.100). Catalysed by 3-oxoacyl-[acyl-carrier protein] reductase: fabG.
Step 19: (3R)-3-Hydroxydodecanoyl-[acyl-carrier protein] <=> trans-Dodec-2-enoyl-[acp]. (3R)-3-Hydroxydodecanoyl-[acyl-carrier protein] <=> trans-Dodec-2-enoyl-[acp] + H2O (R04965, EC 4.2.1.59). Catalysed by 3-hydroxyacyl-[acyl-carrier protein] dehydratase / trans-2-decenoyl-[acyl-carrier protein] isomerase: fabA; 3-hydroxyacyl-[acyl-carrier-protein] dehydratase: fabZ.
Step 20: trans-Dodec-2-enoyl-[acp] <=> Dodecanoyl-[acyl-carrier protein]. Dodecanoyl-[acyl-carrier protein] + NAD+ <=> trans-Dodec-2-enoyl-[acp] + NADH + H+ (R04724, EC 1.3.1.9). Catalysed by enoyl-[acyl-carrier protein] reductase I: KEF85_13680. Alternatively: Dodecanoyl-[acyl-carrier protein] + NADP+ <=> trans-Dodec-2-enoyl-[acp] + NADPH + H+ (R04725, EC 1.3.1.10). Catalysed by enoyl-[acyl-carrier protein] reductase I: KEF85_13680.
Step 21: Dodecanoyl-[acyl-carrier protein] + Malonyl-[acyl-carrier protein] => 3-Oxotetradecanoyl-[acp]. Dodecanoyl-[acyl-carrier protein] + Malonyl-[acyl-carrier protein] <=> 3-Oxotetradecanoyl-[acp] + CO2 + Acyl-carrier protein (R04726, EC 2.3.1.179, 2.3.1.41). Catalysed by 3-oxoacyl-[acyl-carrier-protein] synthase I: fabB; 3-oxoacyl-[acyl-carrier-protein] synthase II: fabF.
Step 22: 3-Oxotetradecanoyl-[acp] <=> (3R)-3-Hydroxytetradecanoyl-[acyl-carrier protein]. (3R)-3-Hydroxytetradecanoyl-[acyl-carrier protein] + NADP+ <=> 3-Oxotetradecanoyl-[acp] + NADPH + H+ (R04566, EC 1.1.1.100). Catalysed by 3-oxoacyl-[acyl-carrier protein] reductase: fabG.
Step 23: (3R)-3-Hydroxytetradecanoyl-[acyl-carrier protein] <=> trans-Tetradec-2-enoyl-[acp]. (3R)-3-Hydroxytetradecanoyl-[acyl-carrier protein] <=> trans-Tetradec-2-enoyl-[acp] + H2O (R04568, EC 4.2.1.59). Catalysed by 3-hydroxyacyl-[acyl-carrier protein] dehydratase / trans-2-decenoyl-[acyl-carrier protein] isomerase: fabA; 3-hydroxyacyl-[acyl-carrier-protein] dehydratase: fabZ.
Step 24: trans-Tetradec-2-enoyl-[acp] <=> Tetradecanoyl-[acp]. Tetradecanoyl-[acp] + NAD+ <=> trans-Tetradec-2-enoyl-[acp] + NADH + H+ (R04966, EC 1.3.1.9). Catalysed by enoyl-[acyl-carrier protein] reductase I: KEF85_13680. Alternatively: Tetradecanoyl-[acp] + NADP+ <=> trans-Tetradec-2-enoyl-[acp] + NADPH + H+ (R04967, EC 1.3.1.10). Catalysed by enoyl-[acyl-carrier protein] reductase I: KEF85_13680.
Step 25: Tetradecanoyl-[acp] + Malonyl-[acyl-carrier protein] => 3-Oxohexadecanoyl-[acp]. Tetradecanoyl-[acp] + Malonyl-[acyl-carrier protein] <=> 3-Oxohexadecanoyl-[acp] + CO2 + Acyl-carrier protein (R04968, EC 2.3.1.179, 2.3.1.41). Catalysed by 3-oxoacyl-[acyl-carrier-protein] synthase I: fabB; 3-oxoacyl-[acyl-carrier-protein] synthase II: fabF.
Step 26: 3-Oxohexadecanoyl-[acp] <=> (3R)-3-Hydroxypalmitoyl-[acyl-carrier protein]. (3R)-3-Hydroxypalmitoyl-[acyl-carrier protein] + NADP+ <=> 3-Oxohexadecanoyl-[acp] + NADPH + H+ (R04543, EC 1.1.1.100). Catalysed by 3-oxoacyl-[acyl-carrier protein] reductase: fabG.
Step 27: (3R)-3-Hydroxypalmitoyl-[acyl-carrier protein] <=> trans-Hexadec-2-enoyl-[acp]. (3R)-3-Hydroxypalmitoyl-[acyl-carrier protein] <=> trans-Hexadec-2-enoyl-[acp] + H2O (R04544, EC 4.2.1.59). Catalysed by 3-hydroxyacyl-[acyl-carrier protein] dehydratase / trans-2-decenoyl-[acyl-carrier protein] isomerase: fabA; 3-hydroxyacyl-[acyl-carrier-protein] dehydratase: fabZ.
Step 28: trans-Hexadec-2-enoyl-[acp] <=> Hexadecanoyl-[acp]. Hexadecanoyl-[acp] + NAD+ <=> trans-Hexadec-2-enoyl-[acp] + NADH + H+ (R04969, EC 1.3.1.9). Catalysed by enoyl-[acyl-carrier protein] reductase I: KEF85_13680. Alternatively: Hexadecanoyl-[acp] + NADP+ <=> trans-Hexadec-2-enoyl-[acp] + NADPH + H+ (R04970, EC 1.3.1.10). Catalysed by enoyl-[acyl-carrier protein] reductase I: KEF85_13680.

[Fatty acid biosynthesis, initiation (module M00082, complete in this genome)]
Step 1: Acetyl-CoA <=> Malonyl-CoA. ATP + Acetyl-CoA + HCO3- <=> ADP + Orthophosphate + Malonyl-CoA (R00742, EC 6.4.1.2). Catalysed by acetyl-CoA carboxylase, biotin carboxylase subunit: accC (KEF85_04630); acetyl-CoA carboxylase carboxyl transferase subunit alpha: accA (KEF85_13020); acetyl-CoA carboxylase carboxyl transferase subunit beta: KEF85_12250; acetyl-CoA carboxylase biotin carboxyl carrier protein: KEF85_04625.
Step 2: Malonyl-CoA => Malonyl-[acyl-carrier protein]. Malonyl-CoA + Acyl-carrier protein <=> CoA + Malonyl-[acyl-carrier protein] (R01626, EC 2.3.1.39). Catalysed by [acyl-carrier-protein] S-malonyltransferase: fabD (KEF85_12965).
Step 3: From the substrate of step 1: Acetyl-CoA => Acetyl-[acyl-carrier protein]. Reaction R01624. No gene is listed for this step.
Step 4: Acetyl-[acyl-carrier protein] + Malonyl-[acyl-carrier protein] => Acetoacetyl-[acp]. Reaction R04355 (fabB, fabF), as in step 1 of module M00083.
Alternative to steps 3-4: Acetyl-CoA + Malonyl-[acyl-carrier protein] => Acetoacetyl-[acp]. Acetyl-CoA + Malonyl-[acyl-carrier protein] <=> Acetoacetyl-[acp] + CoA + CO2 (R10707, EC 2.3.1.180). Catalysed by 3-oxoacyl-[acyl-carrier-protein] synthase III: KEF85_12960.

[Further reactions]
Acyl-[acyl-carrier protein] + Malonyl-[acyl-carrier protein] => 3-Oxoacyl-[acyl-carrier protein]. Acyl-[acyl-carrier protein] + Malonyl-[acyl-carrier protein] <=> 3-Oxoacyl-[acyl-carrier protein] + CO2 + Acyl-carrier protein (R02768, EC 2.3.1.179, 2.3.1.41). Catalysed by 3-oxoacyl-[acyl-carrier-protein] synthase I: fabB; 3-oxoacyl-[acyl-carrier-protein] synthase II: fabF.
3-Oxoacyl-[acyl-carrier protein] <=> (3R)-3-Hydroxyacyl-[acyl-carrier protein]. (3R)-3-Hydroxyacyl-[acyl-carrier protein] + NADP+ <=> 3-Oxoacyl-[acyl-carrier protein] + NADPH + H+ (R02767, EC 1.1.1.100). Catalysed by 3-oxoacyl-[acyl-carrier protein] reductase: fabG.
(3R)-3-Hydroxyacyl-[acyl-carrier protein] <=> trans-2,3-Dehydroacyl-[acyl-carrier protein]. (3R)-3-Hydroxyacyl-[acyl-carrier protein] <=> trans-2,3-Dehydroacyl-[acyl-carrier protein] + H2O (R10208, EC 4.2.1.59). Catalysed by 3-hydroxyacyl-[acyl-carrier protein] dehydratase / trans-2-decenoyl-[acyl-carrier protein] isomerase: fabA; 3-hydroxyacyl-[acyl-carrier-protein] dehydratase: fabZ.
trans-2,3-Dehydroacyl-[acyl-carrier protein] <=> Acyl-[acyl-carrier protein]. Acyl-[acyl-carrier protein] + NAD+ <=> trans-2,3-Dehydroacyl-[acyl-carrier protein] + NADH + H+ (R01403, EC 1.3.1.9). Catalysed by enoyl-[acyl-carrier protein] reductase I: KEF85_13680.
trans-2,3-Dehydroacyl-[acyl-carrier protein] <=> Acyl-[acyl-carrier protein]. Acyl-[acyl-carrier protein] + NADP+ <=> trans-2,3-Dehydroacyl-[acyl-carrier protein] + NADPH + H+ (R01404, EC 1.3.1.10). Catalysed by enoyl-[acyl-carrier protein] reductase I: KEF85_13680.
Hexadecanoyl-[acp] + Malonyl-[acyl-carrier protein] => 3-Oxostearoyl-[acp]. Hexadecanoyl-[acp] + Malonyl-[acyl-carrier protein] <=> 3-Oxostearoyl-[acp] + Acyl-carrier protein + CO2 (R07762, EC 2.3.1.179, 2.3.1.41). Catalysed by 3-oxoacyl-[acyl-carrier-protein] synthase I: fabB; 3-oxoacyl-[acyl-carrier-protein] synthase II: fabF.
3-Oxostearoyl-[acp] <=> (3R)-3-Hydroxyoctadecanoyl-[acyl-carrier protein]. 3-Oxostearoyl-[acp] + NADPH + H+ <=> (3R)-3-Hydroxyoctadecanoyl-[acyl-carrier protein] + NADP+ (R07763, EC 1.1.1.100). Catalysed by 3-oxoacyl-[acyl-carrier protein] reductase: fabG.
(3R)-3-Hydroxyoctadecanoyl-[acyl-carrier protein] <=> (2E)-Octadecenoyl-[acp]. (3R)-3-Hydroxyoctadecanoyl-[acyl-carrier protein] <=> (2E)-Octadecenoyl-[acp] + H2O (R07764, EC 2.3.1.-, 4.2.1.-). Catalysed by 3-hydroxyacyl-[acyl-carrier-protein] dehydratase: fabZ.
(2E)-Octadecenoyl-[acp] <=> Octadecanoyl-[acyl-carrier protein]. (2E)-Octadecenoyl-[acp] + NADH + H+ <=> Octadecanoyl-[acyl-carrier protein] + NAD+ (R07765, EC 1.3.1.9). Catalysed by enoyl-[acyl-carrier protein] reductase I: KEF85_13680.
trans-Dec-2-enoyl-[acp] <=> cis-Dec-3-enoyl-[acp] (R07639, EC 5.3.3.14). Catalysed by 3-hydroxyacyl-[acyl-carrier protein] dehydratase / trans-2-decenoyl-[acyl-carrier protein] isomerase: fabA.

[Other genes on the map]
acpP (KEF85_03090): acyl carrier protein [K02078]

[Compounds on the reference map, across all species]
Acetyl-CoA; Malonyl-CoA; Palmitoyl-CoA; Acyl-[acyl-carrier protein]; Acyl-carrier protein; Hexadecanoic acid; Malonate; Long-chain fatty acid; 3-Oxoacyl-[acyl-carrier protein]; trans-2,3-Dehydroacyl-[acyl-carrier protein]; (9Z)-Octadecenoic acid; Oleoyl-[acyl-carrier protein]; Malonyl-[acyl-carrier protein]; (3R)-3-Hydroxyacyl-[acyl-carrier protein]; Octadecanoic acid; Decanoic acid; Dodecanoic acid; Long-chain acyl-CoA; Acetyl-[acyl-carrier protein]; Octadecanoyl-[acyl-carrier protein]; cis-Dec-3-enoyl-[acp]; But-2-enoyl-[acyl-carrier protein]; (3R)-3-Hydroxybutanoyl-[acyl-carrier protein]; (3R)-3-Hydroxydecanoyl-[acyl-carrier protein]; (3R)-3-Hydroxyoctanoyl-[acyl-carrier protein]; (3R)-3-Hydroxypalmitoyl-[acyl-carrier protein]; (3R)-3-Hydroxytetradecanoyl-[acyl-carrier protein]; Dodecanoyl-[acyl-carrier protein]; Acetoacetyl-[acp]; Butyryl-[acp]; 3-Oxohexanoyl-[acp]; (3R)-3-Hydroxyhexanoyl-[acyl-carrier protein]; trans-Hex-2-enoyl-[acp]; Hexanoyl-[acp]; 3-Oxooctanoyl-[acp]; trans-Oct-2-enoyl-[acp]; Octanoyl-[acp]; 3-Oxodecanoyl-[acp]; trans-Dec-2-enoyl-[acp]; Decanoyl-[acp]; 3-Oxododecanoyl-[acp]; (3R)-3-Hydroxydodecanoyl-[acyl-carrier protein]; trans-Dodec-2-enoyl-[acp]; 3-Oxotetradecanoyl-[acp]; trans-Tetradec-2-enoyl-[acp]; Tetradecanoyl-[acp]; 3-Oxohexadecanoyl-[acp]; trans-Hexadec-2-enoyl-[acp]; Hexadecanoyl-[acp]; Octanoic acid; Tetradecanoic acid; (9Z)-Hexadecenoic acid; 3-Oxostearoyl-[acp]; (3R)-3-Hydroxyoctadecanoyl-[acyl-carrier protein]; (2E)-Octadecenoyl-[acp]; Hexadecenoyl-[acyl-carrier protein]; Long-chain acyl-[acyl-carrier protein]; n-7 Unsaturated acyl-[acyl-carrier protein]

[Modules complete in this genome]
Fatty acid biosynthesis, initiation (M00082)
Fatty acid biosynthesis, elongation (M00083)

[Related pathways]
Citrate cycle (TCA cycle); Fatty acid degradation; beta-Alanine metabolism; Glycerolipid metabolism; Glycerophospholipid metabolism; Pyruvate metabolism; Lipoic acid metabolism
